A KEGG organism pathway
Organism: Exiguobacterium marinum (Prokaryotes > Bacteria > Bacilli > Exiguobacterium)
Derived from the reference map by orthology, which does not show that the pathway is active here.

Reaction sequence 1
(1) Acetyl-CoA + Oxaloacetate <=> Citrate. Citrate + CoA <=> Acetyl-CoA + H2O + Oxaloacetate (R00351, EC 2.3.3.1, 2.3.3.5). Catalysed by citrate synthase: citZ (PTI97_09040).
(2) Citrate <=> Isocitrate. Citrate <=> cis-Aconitate + H2O (R01325, EC 4.2.1.3). Catalysed by aconitate hydratase: acnA (PTI97_07685). Then: Isocitrate <=> cis-Aconitate + H2O (R01900, EC 4.2.1.3). Catalysed by aconitate hydratase: acnA. Alternatively: Citrate <=> Isocitrate (R01324, EC 4.2.1.3). Catalysed by aconitate hydratase: acnA.
(3) Isocitrate => 2-Oxoglutarate. Isocitrate + NADP+ <=> Oxalosuccinate + NADPH + H+ (R01899, EC 1.1.1.42). Catalysed by isocitrate dehydrogenase: icd (PTI97_09035). Then: Oxalosuccinate <=> 2-Oxoglutarate + CO2 (R00268, EC 1.1.1.42). Catalysed by isocitrate dehydrogenase: icd. Alternatively: Isocitrate + NADP+ <=> 2-Oxoglutarate + CO2 + NADPH + H+ (R00267, EC 1.1.1.42). Catalysed by isocitrate dehydrogenase: icd.
(4) 2-Oxoglutarate + Enzyme N6-(lipoyl)lysine => [Dihydrolipoyllysine-residue succinyltransferase] S-succinyldihydrolipoyllysine. 2-Oxoglutarate + Thiamin diphosphate <=> 3-Carboxy-1-hydroxypropyl-ThPP + CO2 (R00621, EC 1.2.4.2). Catalysed by 2-oxoglutarate dehydrogenase E1 component: PTI97_03785. Then: 3-Carboxy-1-hydroxypropyl-ThPP + Enzyme N6-(lipoyl)lysine <=> [Dihydrolipoyllysine-residue succinyltransferase] S-succinyldihydrolipoyllysine + Thiamin diphosphate (R03316, EC 1.2.4.2). Catalysed by 2-oxoglutarate dehydrogenase E1 component: PTI97_03785. Alternatively: 2-Oxoglutarate + Enzyme N6-(lipoyl)lysine <=> [Dihydrolipoyllysine-residue succinyltransferase] S-succinyldihydrolipoyllysine + CO2 (R01700, EC 1.2.4.2). Catalysed by 2-oxoglutarate dehydrogenase E1 component: PTI97_03785.
(5) [Dihydrolipoyllysine-residue succinyltransferase] S-succinyldihydrolipoyllysine <=> Succinyl-CoA + Enzyme N6-(dihydrolipoyl)lysine. Succinyl-CoA + Enzyme N6-(dihydrolipoyl)lysine <=> CoA + [Dihydrolipoyllysine-residue succinyltransferase] S-succinyldihydrolipoyllysine (R02570, EC 2.3.1.61). Catalysed by 2-oxoglutarate dehydrogenase E2 component (dihydrolipoamide succinyltransferase): odhB (PTI97_03790).
(6) Enzyme N6-(dihydrolipoyl)lysine <=> Enzyme N6-(lipoyl)lysine. Enzyme N6-(dihydrolipoyl)lysine + NAD+ <=> Enzyme N6-(lipoyl)lysine + NADH + H+ (R07618, EC 1.8.1.4). Catalysed by dihydrolipoyl dehydrogenase: lpdA (PTI97_05015), lpdA (PTI97_08250).
(7) Succinyl-CoA <=> Succinate. ATP + Succinate + CoA <=> ADP + Orthophosphate + Succinyl-CoA (R00405, EC 6.2.1.5). Catalysed by succinyl-CoA synthetase alpha subunit: sucD (PTI97_05595); succinyl-CoA synthetase beta subunit: sucC (PTI97_05590).
(8) Succinate <=> Fumarate. Quinone + Succinate <=> Hydroquinone + Fumarate (R02164, EC 1.3.5.1). Catalysed by succinate dehydrogenase flavoprotein subunit: sdhA (PTI97_04205); succinate dehydrogenase iron-sulfur subunit: sdhB (PTI97_04210); succinate dehydrogenase cytochrome b subunit: PTI97_04200.
(9) Fumarate <=> (S)-Malate. (S)-Malate <=> Fumarate + H2O (R01082, EC 4.2.1.2). Catalysed by fumarate hydratase, class II: fumC (PTI97_06565).
(10) (S)-Malate => Oxaloacetate. (S)-Malate + NAD+ <=> Oxaloacetate + NADH + H+ (R00342, EC 1.1.1.37). Catalysed by malate dehydrogenase: mdh (PTI97_09030). Alternatively: (S)-Malate + Quinone <=> Oxaloacetate + Hydroquinone (R00361, EC 1.1.5.4). Catalysed by malate dehydrogenase (quinone): PTI97_00180.

Reaction sequence 2
(1) Pyruvate + Thiamin diphosphate => 2-(alpha-Hydroxyethyl)thiamine diphosphate. Pyruvate + Thiamin diphosphate <=> 2-(alpha-Hydroxyethyl)thiamine diphosphate + CO2 (R00014, EC 1.2.4.1). Catalysed by pyruvate dehydrogenase E1 component subunit alpha: pdhA (PTI97_05000); pyruvate dehydrogenase E1 component subunit beta: PTI97_05005.
(2) 2-(alpha-Hydroxyethyl)thiamine diphosphate + Enzyme N6-(lipoyl)lysine <=> [Dihydrolipoyllysine-residue acetyltransferase] S-acetyldihydrolipoyllysine + Thiamin diphosphate (R03270, EC 1.2.4.1). Catalysed by pyruvate dehydrogenase E1 component subunit alpha: pdhA; pyruvate dehydrogenase E1 component subunit beta: PTI97_05005.
(3) [Dihydrolipoyllysine-residue acetyltransferase] S-acetyldihydrolipoyllysine <=> Acetyl-CoA + Enzyme N6-(dihydrolipoyl)lysine. Acetyl-CoA + Enzyme N6-(dihydrolipoyl)lysine <=> CoA + [Dihydrolipoyllysine-residue acetyltransferase] S-acetyldihydrolipoyllysine (R02569, EC 2.3.1.12). Catalysed by pyruvate dehydrogenase E2 component (dihydrolipoyllysine-residue acetyltransferase): PTI97_05010.
- Alternative to steps 1-3: Pyruvate => Acetyl-CoA. Pyruvate + CoA + NAD+ <=> Acetyl-CoA + CO2 + NADH + H+ (R00209, EC 1.2.1.104). Catalysed by pyruvate dehydrogenase E1 component subunit alpha: pdhA; pyruvate dehydrogenase E1 component subunit beta: PTI97_05005; dihydrolipoyl dehydrogenase: lpdA; pyruvate dehydrogenase E2 component (dihydrolipoyllysine-residue acetyltransferase): PTI97_05010.
(4) Enzyme N6-(dihydrolipoyl)lysine <=> Enzyme N6-(lipoyl)lysine. Reaction R07618 (lpdA), as in step 6 of reaction sequence 1.

Further reactions
- Oxaloacetate => Phosphoenolpyruvate. ATP + Oxaloacetate <=> ADP + Phosphoenolpyruvate + CO2 (R00341, EC 4.1.1.49). Catalysed by phosphoenolpyruvate carboxykinase (ATP): pckA (PTI97_09415).
- Pyruvate => Oxaloacetate. ATP + Pyruvate + HCO3- <=> ADP + Orthophosphate + Oxaloacetate (R00344, EC 6.4.1.1). Catalysed by pyruvate carboxylase: PTI97_05100.

Compounds on the reference map, across all species
Pyruvate; Acetyl-CoA; 2-Oxoglutarate; Oxaloacetate; Succinate; Thiamin diphosphate; Phosphoenolpyruvate; Succinyl-CoA; Fumarate; (S)-Malate; Citrate; Isocitrate; cis-Aconitate; 2-(alpha-Hydroxyethyl)thiamine diphosphate; Oxalosuccinate; 3-Carboxy-1-hydroxypropyl-ThPP; Enzyme N6-(lipoyl)lysine; Enzyme N6-(dihydrolipoyl)lysine; [Dihydrolipoyllysine-residue succinyltransferase] S-succinyldihydrolipoyllysine; [Dihydrolipoyllysine-residue acetyltransferase] S-acetyldihydrolipoyllysine

The pathway described above: Citrate cycle (TCA cycle) - Exiguobacterium marinum
KEGG pathway emm00020
Class: Metabolism > Carbohydrate metabolism

The citrate cycle (TCA cycle, Krebs cycle) is an important aerobic pathway for the final steps of the oxidation of carbohydrates and fatty acids. The cycle starts with acetyl-CoA, the activated form of acetate, derived from glycolysis and pyruvate oxidation for carbohydrates and from beta oxidation of fatty acids. The two-carbon acetyl group in acetyl-CoA is transferred to the four-carbon compound of oxaloacetate to form the six-carbon compound of citrate. In a series of reactions two carbons in citrate are oxidized to CO2 and the reaction pathway supplies NADH for use in the oxidative phosphorylation and other metabolic processes. The pathway also supplies important precursor metabolites including 2-oxoglutarate. At the end of the cycle the remaining four-carbon part is transformed back to oxaloacetate. According to the genome sequence data, many organisms seem to lack genes for the full cycle, but contain genes for specific segments.

Modules complete in this genome
- Citrate cycle, first carbon oxidation, oxaloacetate => 2-oxoglutarate (M00010)
- Citrate cycle, second carbon oxidation, 2-oxoglutarate => oxaloacetate (M00011)
- Citrate cycle (TCA cycle, Krebs cycle) (M00009)
- Pyruvate oxidation, pyruvate => acetyl-CoA (M00307)

Related pathways
- Glycolysis / Gluconeogenesis; Ascorbate and aldarate metabolism; Fatty acid biosynthesis; Fatty acid degradation; Oxidative phosphorylation; Arginine biosynthesis; Alanine, aspartate and glutamate metabolism; Valine, leucine and isoleucine degradation; Tyrosine metabolism; D-Amino acid metabolism; Glyoxylate and dicarboxylate metabolism
